One subsystem of EMBL GEMs Rhodospirillum centenum SW SW ATCC 51521, a genome-scale metabolic model of Rhodospirillum centenum SW SW ATCC 51521: 32 reactions and 13 genes.
The model file names no subsystems; reactions are grouped by the subsystem or pathway that their identifiers have in BiGG, VMH, KEGG or MetaCyc, so a group may be only a fragment of its pathway.

1. 1,4-alpha-D-glucan transport via diffusion (extracellular to periplasm) irreversible, EC 2.4.1.161
   1,4-alpha-D-glucan [extracellular space] → 1,4-alpha-D-glucan [periplasm]
   Genes: WP_083759309.1

2. Ketogluconate transport via diffusion  extracellular to periplasm
   2-Dehydro-D-gluconate [extracellular space] ⇌ 2-Dehydro-D-gluconate [periplasm]

3. 3-methylbutanoic acid transport via diffusion (extracellular to periplasm)
   3-Methylbutanoic acid [extracellular space] ⇌ 3-Methylbutanoic acid [periplasm]
   Genes: WP_012567747.1

4. 4-Hydroxybenzoate transport (extracellular)
   4-Hydroxybenzoate [extracellular space] ⇌ 4-Hydroxybenzoate [periplasm]
   Genes: WP_012567747.1

5. Arsenate transporter (extracellular to periplasm)
   Arsenate [extracellular space] ⇌ Arsenate [periplasm]
   Genes: WP_012567747.1

6. Butanol transport via diffusion (extracellular to periplasm)
   Butanol [extracellular space] ⇌ Butanol [periplasm]
   Genes: WP_012567747.1

7. Conyferyl alcohol transport via diffusion  extracellular to periplasm
   Coniferol [extracellular space] ⇌ Coniferol [periplasm]

8. Cromate transport via diffusion (extracellular to periplasm)
   Chromate [extracellular space] ⇌ Chromate [periplasm]
   Genes: WP_012567747.1

9. Fatty acid (dodecanoate) transport via facilitated irreversible diffusion (extracellular to periplasm)
   Dodecanoate (n-C12:0) [extracellular space] → Dodecanoate (n-C12:0) [periplasm]
   Genes: WP_049766699.1

10. Guanine transport via diffusion (extracellular to periplasm)
   Guanine [extracellular space] ⇌ Guanine [periplasm]
   Genes: WP_012567747.1

11. Hexadecanoate transport via facilitated irreversible diffusion (extracellular to periplasm)
   Hexadecanoate (n-C16:0) [extracellular space] → Hexadecanoate (n-C16:0) [periplasm]
   Genes: WP_049766699.1

12. Hexadecenoate transport via facilitated irreversible diffusion (extracellular to periplasm)
   Hexadecenoate (n-C16:1) [extracellular space] → Hexadecenoate (n-C16:1) [periplasm]
   Genes: WP_049766699.1

13. 4-hydroxyphenylacetate transport via diffusion (extracellular to periplasm)
   4-Hydroxyphenylacetate [extracellular space] ⇌ 4-Hydroxyphenylacetate [periplasm]
   Genes: WP_012566057.1

14. Isobutyrate transport via diffusion (extracellular to periplasm)
   Isobutyrate [extracellular space] ⇌ Isobutyrate [periplasm]
   Genes: WP_012567747.1

15. KDO(2)-lipid IV A transport via vector (periplasm to extracellular)
   KDO(2)-lipid IV(A) [periplasm] → KDO(2)-lipid IV(A) [extracellular space]

16. Maltohexaose transport via diffusion (extracellular to periplasm) irreversible
   Maltohexaose [extracellular space] → Maltohexaose [periplasm]
   Genes: WP_083759309.1

17. MaltopentaoseMaltotriose transport via diffusion (extracellular to periplasm) irreversible
   Maltopentaose [extracellular space] → Maltopentaose [periplasm]
   Genes: WP_083759309.1

18. MaltoseMaltotriose transport via diffusion (extracellular to periplasm) irreversible
   Maltose [extracellular space] → Maltose [periplasm]
   Genes: WP_083759309.1

19. Maltotriose transport via diffusion (extracellular to periplasm) irreversible
   Maltotriose [extracellular space] → Maltotriose [periplasm]
   Genes: WP_083759309.1

20. MaltotetraoseMaltotriose transport via diffusion (extracellular to periplasm) irreversible
   Maltotetraose [extracellular space] → Maltotetraose [periplasm]
   Genes: WP_083759309.1

21. Octadecanoate transport via facilitated irreversible diffusion (extracellular to periplasm)
   Octadecanoate (n-C18:0) [extracellular space] → Octadecanoate (n-C18:0) [periplasm]
   Genes: WP_049766699.1

22. Octadecenoate (n-C18:1) transport via facilitated irreversible diffusion (extracellular to periplasm)
   Octadecenoate (n-C18:1) [extracellular space] → Octadecenoate (n-C18:1) [periplasm]
   Genes: WP_049766699.1

23. Oxalate:Formate antiporter (extracellular to periplasm)
   Oxalate [extracellular space] ⇌ Oxalate [periplasm]
   Genes: WP_012567747.1

24. Salmochelin S4 Fe III transport via ton system extracellular
   H+ [periplasm] + Salmochelin-S4-Fe-III [extracellular space] → H+ [cytosol] + Salmochelin-S4-Fe-III [periplasm]
   Genes: (WP_012565572.1 and WP_012566024.1 and WP_012566984.1 and WP_012568949.1) or (WP_012565572.1 and WP_012566024.1 and WP_012568949.1 and WP_012568950.1) or (WP_012566024.1 and WP_012568949.1 and WP_012568950.1 and WP_083759378.1)

25. Toluene  outer membrane porin transport
   Toluene [extracellular space] ⇌ Toluene [periplasm]
   Genes: WP_012567747.1

26. Tetradecanoate transport via facilitated irreversible diffusion (extracellular to periplasm)
   Tetradecanoate (n-C14:0) [extracellular space] → Tetradecanoate (n-C14:0) [periplasm]
   Genes: WP_049766699.1

27. Tetradecenoate transport via facilitated irreversible diffusion (extracellular to periplasm)
   Tetradecenoate (n-C14:1) [extracellular space] → Tetradecenoate (n-C14:1) [periplasm]
   Genes: WP_049766699.1

28. Uridine transport via diffusion (extracellular to periplasm)
   Uridine [extracellular space] ⇌ Uridine [periplasm]

29. Novobiocin transport via diffusion (extracellular to periplasm)
   Novobiocin [extracellular space] ⇌ Novobiocin [periplasm]
   Genes: none (spontaneous)

30. Novobiocin transport via TolC system
   H+ [periplasm] + Novobiocin [periplasm] → H+ [cytosol] + Novobiocin [extracellular space]
   Genes: WP_012566363.1 and WP_012569014.1 and WP_012569015.1

31. Rifampin transport via diffusion (extracellular to periplasm)
   Rifampin [extracellular space] ⇌ Rifampin [periplasm]
   Genes: none (spontaneous)

32. Rifampin transport via TolC system
   H+ [periplasm] + Rifampin [periplasm] → H+ [cytosol] + Rifampin [extracellular space]
   Genes: WP_012566363.1 and WP_012569014.1 and WP_012569015.1

Subsystem: Transport, Outer Membrane